Carbohydrate-active enzymes of one genome, by CAZy family (locus or protein name [GenBank protein]).
Glycoside Hydrolases (GH) in 22 proteins; GlycosylTransferases (GT) in 25 proteins; Carbohydrate Esterases (CE) in 6 proteins; Carbohydrate-Binding Modules (CBM) in 3 proteins

GH3
  CD31A_2191 [AEX42858.1]
GH13
  CD31A_1074 (GlgE) [AEX41749.1]
  CD31A_0529 [AEX41213.1]
  CD31A_0530 [AEX41214.1]
GH18
  CD31A_2205 (fragment) [AEX42872.1]
  CD31A_2206 (short fragment) [AEX42873.1]
GH25
  CD31A_1824 [AEX42491.1]
  CD31A_2329 [AEX42994.1]
GH32
  CD31A_0995 [AEX41674.1]
  CD31A_2245 (ScrB) [AEX42910.1]
GH33
  CD31A_0333 [AEX41018.1]
  CD31A_0540 (NanH) [AEX41224.1]
GH76
  CD31A_2109 [AEX42776.1]
GH77
  CD31A_1732 (MalQ) [AEX42399.1]
GHnc
  CD31A_0921 [AEX41600.1]
  CD31A_0884 (RpfB) [AEX41563.1]
  CD31A_0807 [AEX41486.1]
  CD31A_2119 [AEX42786.1]
  CD31A_0827 [AEX41506.1]
GT1
  CD31A_2093 [AEX42760.1]
GT2
  CD31A_0170 [AEX40854.1]
  CD31A_1238 (Ppm1) [AEX41913.1]
  CD31A_2218 (GlfT) [AEX42885.1]
  CD31A_0684 (WbbL) [AEX41363.1]
GT4
  CD31A_0389 (MshA) [AEX41073.1]
  CD31A_0997 (GlgA) [AEX41676.1]
  CD31A_1635 (Pimb') [AEX42304.1]
  CD31A_0426 (PimB) [AEX41110.1]
  CD31A_1401 (PimA) [AEX42076.1]
  CD31A_2195 [AEX42862.1]
GT20
  CD31A_1943 (OtsA) [AEX42610.1]
GT28
  CD31A_1613 (MurG) [AEX42282.1]
GT35
  CD31A_1568 (GlgP) [AEX42237.1]
GT39
  CD31A_0878 [AEX41557.1]
GT51
  CD31A_0298 (Pbp1B) [AEX40982.1]
  CD31A_2317 (Pbp1A) [AEX42982.1]
GT53
  CD31A_0162 (EmbC) [AEX40846.1]
GT81
  CD31A_0991 [AEX41670.1]
GT85
  CD31A_0163 (AftA) [AEX40847.1]
GT87
  CD31A_2032 [AEX42699.1]
  CD31A_2287 [AEX42952.1]
GT89
  CD31A_2215 [AEX42882.1]
GT119
  CD31A_1614 (Ftsw2) [AEX42283.1]
  CD31A_0047 (Ftsw1) [AEX40733.1]
CE1
  CD31A_2212 (CmtC) [AEX42879.1]
  CD31A_2214 (CmtB) [AEX42881.1]
CE4
  CD31A_0222 [AEX40906.1]
CE9
  CD31A_0518 [AEX41202.1]
CE14
  CD31A_0931 (McA) [AEX41610.1]
  CD31A_0977 (MshB) [AEX41656.1]
CBM48+GH13
  CD31A_0907 [AEX41586.1]
  CD31A_1073 (GlgB) [AEX41748.1]
  CD31A_1587 (GlgX) [AEX42256.1]

The entry described above is Corynebacterium diphtheriae 31A.